Tetrahydrofolate biosynthesis in Oceanibaculum indicum P24

Class: Cofactor biosynthesis. Proteins placed by automatic annotation (unreviewed entries).

Sub-pathway: 2-amino-4-hydroxy-6-hydroxymethyl-7,8-dihydropteridine diphosphate from 7,8-dihydroneopterin triphosphate
Step 3 of 4: dihydroneopterin aldolase (EC 4.1.2.25). Genes: P24_06322 (K2KJ91)
  7,8-dihydroneopterin = 6-hydroxymethyl-7,8-dihydropterin + glycolaldehyde [RHEA:10540]

Sub-pathway: 7,8-dihydrofolate from 2-amino-4-hydroxy-6-hydroxymethyl-7,8-dihydropteridine diphosphate and 4-aminobenzoate
Step 2 of 2: tetrahydrofolate synthase (EC 6.3.2.17); dihydrofolate synthase (EC 6.3.2.12). Genes: P24_06991 (K2K236)
  (6S)-5,6,7,8-tetrahydrofolyl-(gamma-L-Glu)(n) + L-glutamate + ATP = (6S)-5,6,7,8-tetrahydrofolyl-(gamma-L-Glu)(n+1) + ADP + phosphate + H(+) [RHEA:10580]
  7,8-dihydropteroate + L-glutamate + ATP = 7,8-dihydrofolate + ADP + phosphate + H(+) [RHEA:23584]
  (6R)-5,10-methylenetetrahydrofolyl-(gamma-L-Glu)(n) + L-glutamate + ATP = (6R)-5,10-methylenetetrahydrofolyl-(gamma-L-Glu)(n+1) + ADP + phosphate + H(+) [RHEA:51912]
  10-formyltetrahydrofolyl-(gamma-L-Glu)(n) + L-glutamate + ATP = 10-formyltetrahydrofolyl-(gamma-L-Glu)(n+1) + ADP + phosphate + H(+) [RHEA:51904]

Sub-pathway: 5,6,7,8-tetrahydrofolate from 7,8-dihydrofolate
Step 1 of 1: dihydrofolate reductase (EC 1.5.1.3). Genes: P24_12612 (K2JGX2)
  (6S)-5,6,7,8-tetrahydrofolate + NADP(+) = 7,8-dihydrofolate + NADPH + H(+) [RHEA:15009]

Not placed at a step:
Other members. Genes: P24_10780 (K2IXY2)
